L-leucine biosynthesis in Paeniglutamicibacter cryotolerans

Class: Amino-acid biosynthesis. Proteins placed by automatic annotation (unreviewed entries).

Sub-pathway: L-leucine from 3-methyl-2-oxobutanoate
Step 1 of 4: 2-isopropylmalate synthase (EC 2.3.3.13). Genes: leuA (E9229_003432, A0A839QR88)
  3-methyl-2-oxobutanoate + acetyl-CoA + H2O = (2S)-2-isopropylmalate + CoA + H(+) [RHEA:21524]
Step 2 of 4: 3-isopropylmalate dehydratase (EC 4.2.1.33). Genes: leuD (E9229_003687, A0A839QNU9), leuC (E9229_003688, A0A839QZN8)
  (2R,3S)-3-isopropylmalate = (2S)-2-isopropylmalate [RHEA:32287]
Step 3 of 4: 3-isopropylmalate dehydrogenase (EC 1.1.1.85). Genes: leuB (E9229_003701, A0A839QRP6)
  (2R,3S)-3-isopropylmalate + NAD(+) = 4-methyl-2-oxopentanoate + CO2 + NADH [RHEA:32271]
Step 4 of 4: branched-chain-amino-acid transaminase (EC 2.6.1.42). Genes: E9229_003700 (A0A839QPB9)
  L-leucine + 2-oxoglutarate = 4-methyl-2-oxopentanoate + L-glutamate [RHEA:18321]
  L-valine + 2-oxoglutarate = 3-methyl-2-oxobutanoate + L-glutamate [RHEA:24813]
  L-isoleucine + 2-oxoglutarate = (S)-3-methyl-2-oxopentanoate + L-glutamate [RHEA:24801]
